Protein homeostasis > ubiquitin-proteasome system > ubiquitin-fold protein conjugation > ubiquitin conjugation (ubiquitylation) > ubiquitin-ligase E3 activities > HECT-type E3 ligase activities
Trifolium pratense, MapMan bin assignment (PLAZA 5.0)

Identifier: 19.2.2.1.4.1
Parent bin: Protein homeostasis > ubiquitin-proteasome system > ubiquitin-fold protein conjugation > ubiquitin conjugation (ubiquitylation) > ubiquitin-ligase E3 activities
Child terms with annotated genes: Protein homeostasis > ubiquitin-proteasome system > ubiquitin-fold protein conjugation > ubiquitin conjugation (ubiquitylation) > ubiquitin-ligase E3 activities > HECT-type E3 ligase activities > monomeric E3 ubiquitin ligase (HECT) (8)

Protein homeostasis > ubiquitin-proteasome system > ubiquitin-fold protein conjugation > ubiquitin conjugation (ubiquitylation) > ubiquitin-ligase E3 activities > HECT-type E3 ligase activities > monomeric E3 ubiquitin ligase (HECT) (8):
- TPR.G10108
- TPR.G13022
- TPR.G30254
- TPR.G30874
- TPR.G31239
- TPR.G31502
- TPR.G37019
- TPR.G39221
